7,8-dihydroneopterin triphosphate biosynthesis in Dehalogenimonas formicexedens

Class: Cofactor biosynthesis. Proteins placed by automatic annotation (unreviewed entries).

Sub-pathway: 7,8-dihydroneopterin triphosphate from GTP
Step 1 of 1: GTP cyclohydrolase I (EC 3.5.4.16). Genes: folE (Dform_01076, A0A1P8F7G0)
  GTP + H2O = 7,8-dihydroneopterin 3'-triphosphate + formate + H(+) [RHEA:17473]
